Organism: Heterocephalus glaber
Source: Rat Genome Database Pathway Ontology annotations
Evidence codes: ISO sequence orthology

Genes annotated directly: ISO from SMPDB (13):
- Alad (aminolevulinate dehydratase)
- Alas1 (5'-aminolevulinate synthase 1)
- Blvra (biliverdin reductase A)
- Cox10 (cytochrome c oxidase assembly factor heme A:farnesyltransferase COX10)
- Cox15 (cytochrome c oxidase assembly factor COX15)
- Cpox (coproporphyrinogen oxidase)
- Fech (ferrochelatase)
- Gusb (glucuronidase beta)
- Hmbs (hydroxymethylbilane synthase)
- Hmox1 (heme oxygenase 1)
- Ppox (protoporphyrinogen oxidase)
- Urod (uroporphyrinogen decarboxylase)
- Uros (uroporphyrinogen III synthase)

Pathway: variegate porphyria pathway
One of several liver porphyrias, all resulting from alterations in the heme biosynthetic pathway. Here, the deficient enzyme is protoporphyrinogen oxidase.
Identifier: PW:0001785
Synonyms: porphyria variegata disease pathway; protocoproporphyria pathway; protoporphyrinogen oxidase deficiency pathway
Parent terms: is a hepatic porphyria pathway
